# IgSF CAM signaling - Trichoplax adhaerens (placozoan)
KEGG pathway tad04517
Organism: Trichoplax adhaerens (placozoan) (Eukaryotes > Animals > other Eumetazoa > Placozoans)
The steps and any description are KEGG's general ones. This genome's genes are matched to them by orthology.

## Interactions and regulation (reference wiring, genes placed by orthology)
TRIADDRAFT_55083 [NRCAM] group (TRIADDRAFT_55083 [NRCAM], TRIADDRAFT_55084 [NRCAM], TRIADDRAFT_56157 [NRCAM], TRIADDRAFT_62006 [NRCAM], TRIADDRAFT_62007 [NRCAM]) binds TRIADDRAFT_55083 [NRCAM] group.
TRIADDRAFT_55083 [NRCAM] group activates TRIADDRAFT_56941 [PLXNA]/TRIADDRAFT_56943 [PLXNA].
TRIADDRAFT_170 [AF6] activates TRIADDRAFT_55369 [RAP1A].
TRIADDRAFT_59148 [RAPGEF2] activates TRIADDRAFT_55369 [RAP1A].
TRIADDRAFT_55451 [SRGAP] inhibits TRIADDRAFT_50431 [CDC42] and TRIADDRAFT_20369 [RHOA].
TRIADDRAFT_51134 [AKT] inhibits TRIADDRAFT_56049 [GSK3B] by phosphorylation.
TRIADDRAFT_56049 [GSK3B] inhibits TRIADDRAFT_22780 [CTNNB1] by phosphorylation.
TRIADDRAFT_55451 [SRGAP] inhibits TRIADDRAFT_38442 [MYL12]/TRIADDRAFT_60842 [MYL6].
The complex of TRIADDRAFT_54962 [WASL] + TRIADDRAFT_20128 [PAK5] activates TRIADDRAFT_35956 [ACTB_G1] group (TRIADDRAFT_35956 [ACTB_G1], TRIADDRAFT_49626 [ACTB_G1], TRIADDRAFT_56111 [ACTB_G1], TRIADDRAFT_63375 [ACTB_G1]).
TRIADDRAFT_50431 [CDC42] activates TRIADDRAFT_53684 [BAIAP2].
TRIADDRAFT_53684 [BAIAP2] indirectly activates TRIADDRAFT_35956 [ACTB_G1] group.
TRIADDRAFT_13161 [PXN] inhibits TRIADDRAFT_49674 [ARF6].
TRIADDRAFT_49674 [ARF6] activates TRIADDRAFT_19073 [RAC1] group (TRIADDRAFT_19073 [RAC1], TRIADDRAFT_19095 [RAC1], TRIADDRAFT_20140 [RAC1], TRIADDRAFT_49573 [RAC1], TRIADDRAFT_49916 [RAC1]).
TRIADDRAFT_27501 [PTPRF] binds TRIADDRAFT_27501 [PTPRF].
TRIADDRAFT_27501 [PTPRF] activates the complex of TRIADDRAFT_52921 [CASKIN] + TRIADDRAFT_55243 [CASK].
TRIADDRAFT_60291 [TJP1] indirectly activates TRIADDRAFT_24598 [AIP1].
TRIADDRAFT_24598 [AIP1] activates TRIADDRAFT_35956 [ACTB_G1] group.
TRIADDRAFT_54962 [WASL] indirectly activates TRIADDRAFT_53486 [ARPC5] group (TRIADDRAFT_53486 [ARPC5], TRIADDRAFT_38152 [ARPC4], TRIADDRAFT_28737 [ARPC3], TRIADDRAFT_60814 [ARPC1A_B], TRIADDRAFT_22766 [ACTR3], TRIADDRAFT_18250 [ACTR2], TRIADDRAFT_50117 [ARPC2]).
TRIADDRAFT_53486 [ARPC5] group activates TRIADDRAFT_35956 [ACTB_G1] group.
TRIADDRAFT_20369 [RHOA] group (TRIADDRAFT_20369 [RHOA], TRIADDRAFT_19073 [RAC1], TRIADDRAFT_19095 [RAC1], TRIADDRAFT_20140 [RAC1], TRIADDRAFT_49573 [RAC1], TRIADDRAFT_49916 [RAC1]) indirectly activates TRIADDRAFT_27547 [PTK2] and TRIADDRAFT_13161 [PXN].
TRIADDRAFT_20369 [RHOA] group activates TRIADDRAFT_37811 [ACTN1_4].
TRIADDRAFT_37811 [ACTN1_4] binds TRIADDRAFT_35956 [ACTB_G1] group.
TRIADDRAFT_170 [AF6] activates TRIADDRAFT_58152 [SSX2IP], TRIADDRAFT_37811 [ACTN1_4], TRIADDRAFT_52110 [VCL] and TRIADDRAFT_50431 [CDC42].
TRIADDRAFT_58152 [SSX2IP] activates TRIADDRAFT_35956 [ACTB_G1] group.
TRIADDRAFT_37811 [ACTN1_4] activates TRIADDRAFT_35956 [ACTB_G1] group.
TRIADDRAFT_50431 [CDC42] indirectly activates TRIADDRAFT_37304 [IQGAP1].
TRIADDRAFT_55369 [RAP1A] indirectly activates TRIADDRAFT_37304 [IQGAP1].
TRIADDRAFT_52110 [VCL] activates TRIADDRAFT_35956 [ACTB_G1] group.
TRIADDRAFT_55243 [CASK] indirectly activates TRIADDRAFT_35956 [ACTB_G1] group.
TRIADDRAFT_26293 [PIK3CA_B_D] indirectly activates TRIADDRAFT_51134 [AKT].
TRIADDRAFT_26293 [PIK3CA_B_D] indirectly activates TRIADDRAFT_31577 [PDPK1].
TRIADDRAFT_31577 [PDPK1] indirectly activates TRIADDRAFT_51134 [AKT].

## Genes
TRIADDRAFT_55083: hypothetical protein [K06756]
TRIADDRAFT_55084: hypothetical protein [K06756]
TRIADDRAFT_56157: hypothetical protein [K06756]
TRIADDRAFT_62006: hypothetical protein [K06756]
TRIADDRAFT_62007: hypothetical protein [K06756]
TRIADDRAFT_59818: hypothetical protein [K06114]
TRIADDRAFT_32391: hypothetical protein [K06115]
TRIADDRAFT_32414: hypothetical protein [K06115]
TRIADDRAFT_33212: hypothetical protein [K06115]
TRIADDRAFT_61380: hypothetical protein [K06115]
TRIADDRAFT_35956: actin [K05692]
TRIADDRAFT_49626: actin [K05692]
TRIADDRAFT_56111: non-muscle actin 6.2 [K05692]
TRIADDRAFT_63375: non-muscle actin 6.2 [K05692]
TRIADDRAFT_56941: hypothetical protein [K06820]
TRIADDRAFT_56943: hypothetical protein [K06820]
TRIADDRAFT_54906: hypothetical protein [K07374]
TRIADDRAFT_54910: hypothetical protein [K07374]
TRIADDRAFT_54911: hypothetical protein [K07374]
TRIADDRAFT_54912: alpha tubulin [K07374]
TRIADDRAFT_54914: alpha tubulin [K07374]
TRIADDRAFT_61873: hypothetical protein [K07374]
TRIADDRAFT_62809: hypothetical protein [K07374]
TRIADDRAFT_63797: hypothetical protein [K07374]
TRIADDRAFT_22309: hypothetical protein [K07375]
TRIADDRAFT_63686: beta-tubulin [K07375]
TRIADDRAFT_25090: hypothetical protein [K04362; EC 2.7.10.1]
TRIADDRAFT_59528: hypothetical protein [K06491]
TRIADDRAFT_59531: hypothetical protein [K06491]
TRIADDRAFT_55959: hypothetical protein [K04520]
TRIADDRAFT_19810: neuronal nitric oxidse synthase protein inhibitor [K10418]
TRIADDRAFT_27547: hypothetical protein [K05725; EC 2.7.10.2]
TRIADDRAFT_20369: hypothetical protein [K04513]
TRIADDRAFT_50431: Cdc42hs complexed with A peptide derived from P-21 activated kinase [K04393]
TRIADDRAFT_19073: hypothetical protein [K04392]
TRIADDRAFT_19095: hypothetical protein [K04392]
TRIADDRAFT_20140: hypothetical protein [K04392]
TRIADDRAFT_49573: Rac1 protein [K04392]
TRIADDRAFT_49916: hypothetical protein [K04392]
TRIADDRAFT_58750: hypothetical protein [K06839]
TRIADDRAFT_55451: hypothetical protein [K07526]
TRIADDRAFT_51134: hypothetical protein [K04456; EC 2.7.11.1]
TRIADDRAFT_56049: hypothetical protein [K03083; EC 2.7.11.26]
TRIADDRAFT_22780: hypothetical protein [K02105]
TRIADDRAFT_57893: hypothetical protein [K28621]
TRIADDRAFT_54962: hypothetical protein [K23612]
TRIADDRAFT_20128: hypothetical protein [K05736; EC 2.7.11.1]
TRIADDRAFT_38442: expressed hypothetical protein [K12757]
TRIADDRAFT_60842: expressed hypothetical protein [K12751]
TRIADDRAFT_53684: hypothetical protein [K05627]
TRIADDRAFT_13161: hypothetical protein [K05760]
TRIADDRAFT_49674: hypothetical protein [K07941]
TRIADDRAFT_60291: hypothetical protein [K05701]
TRIADDRAFT_24598: hypothetical protein [K05629]
TRIADDRAFT_18250: hypothetical protein [K17260]
TRIADDRAFT_22766: hypothetical protein [K18584]
TRIADDRAFT_60814: hypothetical protein [K05757]
TRIADDRAFT_50117: hypothetical protein [K05758]
TRIADDRAFT_28737: hypothetical protein [K05756]
TRIADDRAFT_38152: arp2/3 complex 20 kd subunit [K05755]
TRIADDRAFT_53486: hypothetical protein [K05754]
TRIADDRAFT_55106: hypothetical protein [K04237]
TRIADDRAFT_14573: hypothetical protein [K06093]
TRIADDRAFT_57608: hypothetical protein [K06069; EC 2.7.11.13]
TRIADDRAFT_55243: hypothetical protein [K06103; EC 2.7.11.1]
TRIADDRAFT_50163: hypothetical protein [K04441; EC 2.7.11.24]
TRIADDRAFT_30150: hypothetical protein [K04440; EC 2.7.11.24]
TRIADDRAFT_50661: hypothetical protein [K04371; EC 2.7.11.24]
TRIADDRAFT_37811: hypothetical protein [K05699]
TRIADDRAFT_26293: hypothetical protein [K00922; EC 2.7.1.153]
TRIADDRAFT_31577: hypothetical protein [K06276; EC 2.7.11.1]
TRIADDRAFT_54908: hypothetical protein [K06483]
TRIADDRAFT_54882: hypothetical protein [K05719]
TRIADDRAFT_170: hypothetical protein [K05702]
TRIADDRAFT_59148: hypothetical protein [K08018]
TRIADDRAFT_55369: hypothetical protein [K04353]
TRIADDRAFT_27973: hypothetical protein [K06095]
TRIADDRAFT_54587: hypothetical protein [K06095]
TRIADDRAFT_27501: hypothetical protein [K05695; EC 3.1.3.48]
TRIADDRAFT_61115: hypothetical protein [K07378]
TRIADDRAFT_52921: hypothetical protein [K21952]
TRIADDRAFT_58152: hypothetical protein [K06085]
TRIADDRAFT_52110: hypothetical protein [K05700]
TRIADDRAFT_37304: hypothetical protein [K16848]
TRIADDRAFT_53249: hypothetical protein [K05730]
